AGORA2 Paeniclostridium sordellii SSCC37615: Ubiquinone and other terpenoid-quinone biosynthesis
Organism: Paeniclostridium sordellii SSCC37615
11 reactions and 1 gene.
Reactions are grouped by the subsystem they have in other AGORA2 strains.

1. 2-octaprenyl-6-methoxyphenol hydroxylase (anaerobic), EC 1.14.13.-
   2-Octaprenyl-6-methoxyphenol + 2 ATP + 3 H2O + NAD+ → 2-Octaprenyl-6-methoxy-1,4-benzoquinol + 2 ADP + 3 H+ + NADH + 2 phosphate  (cytoplasm)

2. 2-Octaprenyl-6-methoxy-benzoquinol methylase, EC 2.1.1.201
   2-Octaprenyl-6-methoxy-1,4-benzoquinol + S-Adenosyl-L-methionine → 2-Octaprenyl-3-methyl-6-methoxy- 1,4-benzoquinol + S-Adenosyl-L-homocysteine + H+  (cytoplasm)
   MetaNetX MNXR69584

3. 2-Octaprenyl-3-methyl-6-methoxy-1,4-benzoquinol hydroxylase (anaerobic), EC 1.14.13.-
   2-Octaprenyl-3-methyl-6-methoxy- 1,4-benzoquinol + 2 ATP + 3 H2O + NAD+ → 2-Octaprenyl-3-methyl-5-hydroxy-6-methoxy-1,4-benzoquinol + 2 ADP + 3 H+ + NADH + 2 phosphate  (cytoplasm)
   MetaNetX MNXR69587

4. 3-Dimethylubiquinonol 3-methyltransferase, EC 2.1.1.64
   2-Octaprenyl-3-methyl-5-hydroxy-6-methoxy-1,4-benzoquinol + S-Adenosyl-L-methionine → S-Adenosyl-L-homocysteine + H+ + Ubiquinol-8  (cytoplasm)
   MetaNetX MNXR1632

5. S-adenosylmethione:2-demthylmenaquinone methyltransferase (menaquinone 7), reversed, EC 2.1.1.163
   S-Adenosyl-L-homocysteine + H+ + Menaquinone 7 → 2-Demethylmenaquinone 7 + S-Adenosyl-L-methionine  (cytoplasm)
   MetaNetX MNXR81103

6. 1,4-dihydroxy-2-naphthoate polyprenyltransferase, EC 2.5.1.74
   2-Demethylmenaquinone 7 + CO2 + NADH + Diphosphate → 1,4-Dihydroxy-2-naphthoate + all-trans-Heptaprenyl diphosphate + NAD+  (cytoplasm)
   MetaNetX MNXR79883

7. 1,4-dihydroxy-2-naphthoate octaprenyltransferase, EC 2.5.1.74
   1,4-Dihydroxy-2-naphthoate + H+ + all-trans-Octaprenyl diphosphate → 2-Demethylmenaquinol 8 + CO2 + Diphosphate  (cytoplasm)
   MetaNetX MNXR55224

8. S-adenosylmethione:2-demthylmenaquinole methyltransferase (menaquinone 8), EC 2.1.1.163
   2-Demethylmenaquinol 8 + S-Adenosyl-L-methionine → S-Adenosyl-L-homocysteine + H+ + Menaquinol 8  (cytoplasm)
   MetaNetX MNXR710

9. 2-heptaprenyl-1,4-naphthoquinone methyltransferase (EC 2.1.1.163), EC 2.1.1.-
   S-Adenosyl-L-methionine + Demethylphylloquinone ⇌ S-Adenosyl-L-homocysteine + H+ + phylloquinone  (cytoplasm)
   Genes: Paeniclostridium_sordellii_SSCC37615__.RAST.CDS.218
   MetaNetX MNXR74897

10. S-adenosylmethione:2-demthylmenaquinone methyltransferase (menaquinone 8)
   2-Demethylmenaquinone 8 + S-Adenosyl-L-methionine → S-Adenosyl-L-homocysteine + H+ + Menaquinone 8  (cytoplasm)
   Genes: Paeniclostridium_sordellii_SSCC37615__.RAST.CDS.218

11. 2-Octaprenylphenol hydroxylase (anaerobic)
   2-Octaprenylphenol + 2 ATP + 3 H2O + NAD+ → 2-Octaprenyl-6-hydroxyphenol + 2 ADP + 3 H+ + NADH + 2 phosphate  (cytoplasm)
   MetaNetX MNXR3981